Organism: Cupriavidus metallidurans CH34. Proteins placed by automatic annotation (unreviewed entries).

Member: alpha,alpha-trehalose-phosphate synthase (UDP-forming) (EC 2.4.1.15). Genes: otsA (Rmet_0357, Q1LRI3)
  D-glucose 6-phosphate + UDP-alpha-D-glucose = alpha,alpha-trehalose 6-phosphate + UDP + H(+) [RHEA:18889]
Member: trehalose-phosphatase (EC 3.1.3.12). Genes: otsB (Rmet_0355, Q1LRI5)
  alpha,alpha-trehalose 6-phosphate + H2O = alpha,alpha-trehalose + phosphate [RHEA:23420]

Pathway: trehalose biosynthesis (glycan biosynthesis) in Cupriavidus metallidurans CH34.
